Organism: Chlamydomonas reinhardtii
Source: MapMan bin assignment (MapMan 3, JGI v5.5)

Genes assigned to this bin (1):
- CHLRE_08g371957v5 (uncharacterized protein)

MapMan bin: development > unspecified;cell > unspecified
Parent bin: development > unspecified;cell
